Organism: Elaeis guineensis
Source: OilpalmCyc enzyme list, placed on PMN pathways by enzyme name (computationally predicted pathway/genome database)

Reactions in order:
1. S-adenosyl-L-methionine + (E)-caffeoyl-CoA => H+ + feruloyl-CoA + S-adenosyl-L-homocysteine (EC 2.1.1.104)
   enzyme: caffeoyl-CoA O-methyltransferase, encoded by p5.00_sc00013_p0053, p5.00_sc00020_p0037
2. feruloyl-CoA + 2-oxoglutarate + dioxygen => 6'-hydroxyferuloyl-CoA + succinate + CO2 (EC 1.14.11)
   no enzyme is linked to this step in the database
3. 6'-hydroxyferuloyl-CoA => scopoletin + coenzyme A (spontaneous)

Genes (2): p5.00_sc00013_p0053, p5.00_sc00020_p0037

Pathway name: scopoletin biosynthesis

Identifier: PWY-6792
Pathway class: Coumarins Biosynthesis
Linked pathways: (E)-caffeoyl-CoA -> phenylpropanoid biosynthesis
Evidence in the reference record: experimental
References: PMID 18547395

Summary (from the reference record of this pathway):
Scopoletin (7-hydroxy-6-methoxy coumarin) is a hydroxycoumarin. It is found in a number of plant species including Arabidopsis, cassava, sweet potato, sunflower, cotton and tobacco [PMID 19004461, 18547395]. Scopoletin is thought to be involved in plant defense responses. In tobacco, accumulation of scopoletin was shown to strongly correlate with tobacco mosaic virus-induced localized acquired resistance [PMID 12060240]. Scopoletin was indicated to have many pharmacological effects as well, such as antidepressant [PMID 20599906], anti-arthritic [PMID 21078410], anti-gastro-esophageal inflammatory [PMID 21163341], potential in ameliorate insulin resistance [PMID 20886413], and potential in treatment of hypertriglyceridemia [PMID 17786283]. In addition, it was also shown to have antitermite activity [PMID 20563628]. The biosynthesis pathway leading to scopoletin in plants is still largely unclear. Genetic and biochemical evidence in Arabidopsis supports that, in this plant, scopoletin is derived from feruloyl-CoA, not ferulate [PMID 18547395] as previously thought. A 2-oxoglutarate-dependent dioxygenase is responsible for the ortho-hydroxylation of feruloyl-CoA, an important branch point from lignin biosynthesis. Ortho-hydroxylation of the feruloyl-CoA aromatic ring is followed by trans-cis isomerization of the side chain, and subsequent lactonization to close the ring and yield scopoletin. The mechanism of the E-Z isomerization step in the biosynthesis of coumarins varies between genera or even species, for being either light-dependent photoisomerization or light-independent enzyme catalyzed isomerization [PMID 19004461]. It is not clear what mechanism is involved in the above depicted scopoletin biosynthesis pathway in Arabidopsis.
